Teichoic acid biosynthesis - Yersinia canariae
KEGG pathway yca00552
Organism: Yersinia canariae (Prokaryotes > Bacteria > Enterobacteria > Yersinia)
Projected from a reference pathway through KEGG orthologs, so not all of it need apply to this organism.
Only part of this genome's gene assignments is listed here.
Class: Metabolism > Glycan biosynthesis and metabolism

## Reactions
- di-trans,poly-cis-Undecaprenyl diphosphate => di-trans,poly-cis-Undecaprenyl phosphate. di-trans,poly-cis-Undecaprenyl diphosphate + H2O <=> di-trans,poly-cis-Undecaprenyl phosphate + Orthophosphate (R05627, EC 3.6.1.27). Catalysed by undecaprenyl-diphosphatase: ybjG (F0T03_08250).
- UDP-N-acetyl-D-glucosamine + di-trans,poly-cis-Undecaprenyl phosphate => N-Acetyl-alpha-D-glucosaminyl-diphospho-ditrans,octacis-undecaprenol. UDP-N-acetyl-D-glucosamine + di-trans,poly-cis-Undecaprenyl phosphate <=> N-Acetyl-alpha-D-glucosaminyl-diphospho-ditrans,octacis-undecaprenol + UMP (R12859, EC 2.7.8.33). Catalysed by UDP-GlcNAc:undecaprenyl-phosphate/decaprenyl-phosphate GlcNAc-1-phosphate transferase: wecA (F0T03_00870).
